MapMan bin: Cell cycle organisation > mitosis and meiosis > chromosome segregation
Species: Zoysia japonica ssp. nagirizaki
Database: MapMan bin assignment (PLAZA 5.0)
Identifier: 13.3.2
Parent bin: Cell cycle organisation > mitosis and meiosis
Child terms with annotated genes: Cell cycle organisation > mitosis and meiosis > chromosome segregation > prospindle assembly factor (TPX2) (2); Cell cycle organisation > mitosis and meiosis > chromosome segregation > centromere assembly and maintenance (6); Cell cycle organisation > mitosis and meiosis > chromosome segregation > kinetochore proteins (6); Cell cycle organisation > mitosis and meiosis > chromosome segregation > microtubule destabilizing motor protein (Kinesin-13) (2)

Cell cycle organisation > mitosis and meiosis > chromosome segregation > prospindle assembly factor (TPX2) (2):
- Zjn_sc00001.1.g09090.1.sm.mkhc
- Zjn_sc00060.1.g00870.1.sm.mkhc

Cell cycle organisation > mitosis and meiosis > chromosome segregation > centromere assembly and maintenance (6):
Zjn_sc00007.1.g01980.1.sm.mkhc, Zjn_sc00012.1.g07660.1.sm.mk, Zjn_sc00018.1.g02605.1.br, Zjn_sc00018.1.g02610.1.sm.mkhc, Zjn_sc00039.1.g00180.1.am.mkhc, Zjn_sc00039.1.g00210.1.am.mk

Cell cycle organisation > mitosis and meiosis > chromosome segregation > kinetochore proteins (6):
- Zjn_sc00005.1.g01920.1.am.mk
- Zjn_sc00006.1.g02370.1.am.mk
- Zjn_sc00013.1.g05070.1.sm.mkhc
- Zjn_sc00092.1.g00340.1.sm.mkhc
- Zjn_sc00148.1.g00440.1.sm.mk
- Zjn_sc00598.1.g00010.1.sm.mk

Cell cycle organisation > mitosis and meiosis > chromosome segregation > microtubule destabilizing motor protein (Kinesin-13) (2):
Zjn_sc00005.1.g00820.1.am.mkhc, Zjn_sc00024.1.g01060.1.am.mkhc
